One subsystem of 2290935.3 (emmamglass/ProbioticsAndWomensHealth), a genome-scale metabolic model of Parabacteroides acidifaciens: 8 reactions and 27 genes.
The model file names no subsystems; reactions are grouped by the subsystem or pathway that their identifiers have in BiGG, VMH, KEGG or MetaCyc, so a group may be only a fragment of its pathway.
Identifiers like ahg:AHOG_08360 are KEGG genes, often of other species, which seem to stand in for this genome's matching genes.

1. Hexokinase, EC 2.7.1.1, 2.7.1.2
   ATP + D-Glucose <-> ADP + H+ + D-glucose-6-phosphate  (cytosol)
   Genes: ahg:AHOG_08360 or pdi:BDI_3589 or myl:C3E77_01360 or pdi:BDI_3292 or bacc:BRDCF_p1347

2. Dttp:Alpha-D-Glucose-1-Phosphate Thymidylyltransferase, EC 2.7.7.24
   Glucose-1-phosphate + TTP <-> PPi + dTDPglucose  (cytosol)
   Genes: xyl:ET495_09035 or pdi:BDI_0650

3. Dtdp-Glucose 4,6-Dehydratase, EC 4.2.1.46
   dTDPglucose -> dTDP-4-oxo-6-deoxy-D-glucose + H2O  (cytosol)
   Genes: pdi:BDI_1834 or tcx:Tcr_1462

4. dTDP-4-dehydro-6-deoxy-D-glucose 3,5-epimerase, EC 5.1.3.13
   dTDP-4-oxo-6-deoxy-D-glucose <-> dTDP-4-oxo-L-rhamnose  (cytosol)
   Genes: pdi:BDI_1833

5. Dtdp-4-Dehydrorhamnose Reductase, EC 1.1.1.133
   dTDP-4-oxo-L-rhamnose + NADPH + H+ <-> dTDP-rhamnose + NADP  (cytosol)
   Genes: pdi:BDI_2511 or bhf:C3V43_04335

6. 1D-myo-inositol-3-phosphate lyase (isomerizing), EC 5.5.1.4
   6-O-phosphonato-alpha-D-glucopyranose -> Inositol 3-phosphate  (cytosol)
   Genes: bcac:CGC64_15885

7. Myo-Inositol-1(Or 4)-Monophosphatase, EC 3.1.3.25
   Inositol 3-phosphate + H2O -> Phosphate + L-Inositol  (cytosol)
   Genes: pdi:BDI_2667

8. myo-Inositol:NAD+ 2-oxidoreductase, EC 1.1.1.18
   L-Inositol + NAD <-> 2-Inosose + NADH + H+  (cytosol)
   Genes: pdi:BDI_1154 or dori:FH5T_09235 or run:DR864_20120 or tta:Theth_1086 or run:DR864_21460 or pbs:Plabr_3220 or gim:F1728_21700 or gog:C1280_01150 or gim:F1728_28710 or pmuc:ING2E5A_0168 or rsi:Runsl_2557 or plh:VT85_08435 or muh:HYN43_022425

Genes: pdi:BDI_1154, dori:FH5T_09235, run:DR864_20120, tta:Theth_1086, run:DR864_21460, pbs:Plabr_3220, gim:F1728_21700, gog:C1280_01150, gim:F1728_28710, pmuc:ING2E5A_0168, rsi:Runsl_2557, plh:VT85_08435, muh:HYN43_022425, pdi:BDI_2667, ahg:AHOG_08360, pdi:BDI_3589, myl:C3E77_01360, pdi:BDI_3292, bacc:BRDCF_p1347, pdi:BDI_1834, tcx:Tcr_1462, pdi:BDI_2511, bhf:C3V43_04335, xyl:ET495_09035, pdi:BDI_0650, bcac:CGC64_15885, pdi:BDI_1833

Subsystem: Streptomycin biosynthesis